Organism: Agrobacterium fabrum str. C58. Proteins placed by automatic annotation (unreviewed entries).

Sub-pathway: xanthine from guanine
Step 1 of 1: guanine deaminase (EC 3.5.4.3). Genes: gda (Atu2315, A9CI10)
  guanine + H2O + H(+) = xanthine + NH4(+) [RHEA:14665]

Pathway: guanine degradation (purine metabolism) in Agrobacterium fabrum str. C58.
